# Protein biosynthesis > organelle machinery > plastidial ribosome biogenesis > rRNA maturation > 16S-rRNA maturation factor (RAP)

Organism: Oryza sativa Japonica Group
Source: MapMan bin assignment (MapMan store resource 541)

Genes assigned to this bin (1):
- AL1 (Albino Leaf1)

Identifier: 17.6.2.1.7
Parent bin: Protein biosynthesis > organelle machinery > plastidial ribosome biogenesis > rRNA maturation
